# Cornified envelope formation - Falco rusticolus (gyrfalcon)
KEGG pathway frs04382
Organism: Falco rusticolus (gyrfalcon) (Eukaryotes > Animals > Birds > Falconiformes)
Genes are placed on KEGG's reference pathway by orthology. The organism may not use every step.
Only part of this genome's gene assignments is listed here.
Class: Organismal Systems > Development and regeneration

Genes:
* SPTLC1 (119141614): serine palmitoyltransferase [K00654; EC 2.3.1.50]
* SPTLC2 (119151053): serine palmitoyltransferase [K00654; EC 2.3.1.50]
* SPTLC3 (119156203): serine palmitoyltransferase [K00654; EC 2.3.1.50]
* 119140008: lysosomal acid glucosylceramidase-like [K01201; EC 3.2.1.45]
* FURIN (119151333): furin [K01349; EC 3.4.21.75]
* CAPN11 (119156250): calpain-1 [K01367; EC 3.4.22.52]
* HAL (119148647): histidine ammonia-lyase [K01745; EC 4.3.1.3]
* PPP2R2A (119140284): serine/threonine-protein phosphatase 2A regulatory subunit B [K04354]
* PPP2R2C (119146875): serine/threonine-protein phosphatase 2A regulatory subunit B [K04354]
* PPP2R2B (119152695): serine/threonine-protein phosphatase 2A regulatory subunit B [K04354]
* PPP2R2D (119153225): serine/threonine-protein phosphatase 2A regulatory subunit B [K04354]
* PPP2CB (119150396): serine/threonine-protein phosphatase 2A catalytic subunit [K04382; EC 3.1.3.16]
* PPP2CA (119152303): serine/threonine-protein phosphatase 2A catalytic subunit [K04382; EC 3.1.3.16]
* KDSR (119144272): 3-dehydrosphinganine reductase [K04708; EC 1.1.1.102]
* 119142358: claudin [K06087]
* CLDN3 (119142359): claudin [K06087]
* 119142360: claudin [K06087]
* CLDN5 (119142526): claudin [K06087]
* CLDN34 (119142678): claudin [K06087]
* 119143342: claudin [K06087]
* CLDN10 (119143465): claudin [K06087]
* CLDN14 (119143534): claudin [K06087]
* 119143630: claudin [K06087]
* CLDN19 (119144697): claudin [K06087]
* CLDN12 (119146902): claudin [K06087]
* CLDN20 (119149636): claudin [K06087]
* 119153151: claudin [K06087]
* CLDN23 (119153724): claudin [K06087]
* 119154154: claudin [K06087]
* CLDN1 (119156714): claudin [K06087]
* 119156745: claudin [K06087]
* CLDN16 (119156877): claudin [K06087]
* CLDN18 (119157027): claudin [K06087]
* CLDN11 (119157062): claudin [K06087]
* CLDN2 (119157462): claudin [K06087]
* CLDN25 (119158282): claudin [K06087]
* OCLN (119146225): occludin [K06088]
* COL4A2 (119142621): collagen type IV alpha [K06237]
* COL4A1 (119142622): collagen type IV alpha [K06237]
* COL4A3 (119156422): collagen type IV alpha [K06237]
* COL4A4 (119156429): collagen type IV alpha [K06237]
* COL4A6 (119157232): collagen type IV alpha [K06237]
* COL4A5 (119157233): collagen type IV alpha [K06237]
* LAMA3 (119145233): laminin, alpha 3/5 [K06240]
* LAMA5 (119154980): laminin, alpha 3/5 [K06240]
* LAMB3 (119158545): laminin, beta 3 [K06244]
* LAMC2 (119155396): laminin, gamma 2 [K06246]
* ITGA6 (119152184): integrin alpha 6 [K06485]
* ITGB4 (119157428): integrin beta 4 [K06525]
* ST14 (119158133): suppressor of tumorigenicity protein 14 [K08670; EC 3.4.21.109]
* EPHX2 (119150289): soluble epoxide hydrolase / lipid-phosphate phosphatase [K08726; EC 3.3.2.10, 3.1.3.76]
* SLC27A4 (119154034): solute carrier family 27 (fatty acid transporter), member 1/4 [K08745; EC 6.2.1.-]
* SLC27A1 (119156504): solute carrier family 27 (fatty acid transporter), member 1/4 [K08745; EC 6.2.1.-]
* JUP (119158800): junction plakoglobin [K10056]
* 119148869: elongation of very long chain fatty acids protein 4 [K10249; EC 2.3.1.199]
* ELOVL4 (119150192): elongation of very long chain fatty acids protein 4 [K10249; EC 2.3.1.199]
* DSP (119145220): desmoplakin [K10381]
* EVPL (119157642): envoplakin [K10383]
* PPL (119146171): periplakin [K10386]
* PLEC (119144056): plectin [K10388]
* PPP2R3B (119142833): serine/threonine-protein phosphatase 2A regulatory subunit B'' [K11583]
* PPP2R3C (119151801): serine/threonine-protein phosphatase 2A regulatory subunit B'' [K11583]
* 119157101: serine/threonine-protein phosphatase 2A regulatory subunit B'' [K11583]
* PPP2R5C (119150729): serine/threonine-protein phosphatase 2A regulatory subunit B' [K11584]
* PPP2R5E (119150991): serine/threonine-protein phosphatase 2A regulatory subunit B' [K11584]
* PPP2R5A (119156234): serine/threonine-protein phosphatase 2A regulatory subunit B' [K11584]
* PPP2R5D (119156238): serine/threonine-protein phosphatase 2A regulatory subunit B' [K11584]
* ABHD5 (119146726): abhydrolase domain-containing protein 5 [K13699; EC 2.3.1.51]
* GBA2 (119141317): non-lysosomal glucosylceramidase [K17108; EC 3.2.1.45]
* S100A10 (119159250): protein S100-A10 [K17274]
* 119140213: protein S100-A9 [K21128]
* CERS3 (119151771): very-long-chain ceramide synthase / ultra-long-chain ceramide synthase [K24622; EC 2.3.1.297, 2.3.1.298]
* PKP3 (119154929): plakophilin 3 [K28841]
